Protein biosynthesis > ribosome biogenesis > large ribosomal subunit (LSU) > LSU processome > pre-60S ribosomal subunit nuclear assembly > assembly factor (SMO4)
Chenopodium quinoa, MapMan bin assignment (MapMan store resource 546)

Identifier: 17.1.2.2.1.8
Parent bin: Protein biosynthesis > ribosome biogenesis > large ribosomal subunit (LSU) > LSU processome > pre-60S ribosomal subunit nuclear assembly

Genes assigned to this bin (2):
- aur62022979-ra
- aur62012335-ra
